Pathway: Arginine and proline metabolism - Alicyclobacillus fastidiosus
KEGG pathway afas00330
Organism: Alicyclobacillus fastidiosus (Prokaryotes > Bacteria > Bacilli > Alicyclobacillus)
Genes are placed on KEGG's reference pathway by orthology. The organism may not use every step.
Class: Metabolism > Amino acid metabolism

Polyamine biosynthesis, arginine => agmatine => putrescine => spermidine (module M00133, complete in this genome)
Step 1: L-Arginine => Agmatine. L-Arginine <=> Agmatine + CO2 (R00566, EC 4.1.1.19). Catalysed by arginine decarboxylase: NZD89_05760, NZD89_21065.
Step 2: Agmatine => Putrescine. Agmatine + H2O <=> Putrescine + Urea (R01157, EC 3.5.3.11). Catalysed by agmatinase: speB (NZD89_20070), speB (NZD89_27375).
Step 3: New starting compound: S-Adenosyl-L-methionine => S-Adenosylmethioninamine. S-Adenosyl-L-methionine + H+ <=> S-Adenosylmethioninamine + CO2 (R00178, EC 4.1.1.50). Catalysed by S-adenosylmethionine decarboxylase: speD (NZD89_07885).
Step 4: S-Adenosylmethioninamine + Putrescine => Spermidine. S-Adenosylmethioninamine + Putrescine <=> 5'-Methylthioadenosine + Spermidine (R01920, EC 2.5.1.16). Catalysed by spermidine synthase: speE (NZD89_27380).

Proline metabolism (module M00972, complete in this genome)
Step 1: L-Ornithine <=> L-Glutamate 5-semialdehyde. L-Ornithine + 2-Oxoglutarate <=> L-Glutamate 5-semialdehyde + L-Glutamate (R00667, EC 2.6.1.13). Catalysed by ornithine--oxo-acid transaminase: NZD89_16335, NZD89_21905, NZD89_23550.
Step 2: L-Glutamate 5-semialdehyde <=> (S)-1-Pyrroline-5-carboxylate. L-Glutamate 5-semialdehyde <=> (S)-1-Pyrroline-5-carboxylate + H2O (R03314). Non-enzymatic.
Step 3: (S)-1-Pyrroline-5-carboxylate <=> L-Proline. L-Proline + NAD+ <=> (S)-1-Pyrroline-5-carboxylate + NADH + H+ (R01248, EC 1.5.1.2). Catalysed by pyrroline-5-carboxylate reductase: proC (NZD89_04045), proC (NZD89_22275). Alternatively: L-Proline + NADP+ <=> (S)-1-Pyrroline-5-carboxylate + NADPH + H+ (R01251, EC 1.5.1.2). Catalysed by pyrroline-5-carboxylate reductase: proC.
Step 4: L-Proline => (S)-1-Pyrroline-5-carboxylate. L-Proline + Quinone <=> (S)-1-Pyrroline-5-carboxylate + Hydroquinone (R01253, EC 1.5.5.2). Catalysed by proline dehydrogenase: NZD89_21365.

Proline biosynthesis, glutamate => proline (module M00015, complete in this genome)
Step 1: L-Glutamate => L-Glutamyl 5-phosphate. ATP + L-Glutamate <=> ADP + L-Glutamyl 5-phosphate (R00239, EC 2.7.2.11). Catalysed by glutamate 5-kinase: proB (NZD89_07245).
Step 2: L-Glutamyl 5-phosphate => L-Glutamate 5-semialdehyde. L-Glutamate 5-semialdehyde + Orthophosphate + NADP+ <=> L-Glutamyl 5-phosphate + NADPH + H+ (R03313, EC 1.2.1.41). Catalysed by glutamate-5-semialdehyde dehydrogenase: NZD89_07250.
Step 3: L-Glutamate 5-semialdehyde <=> (S)-1-Pyrroline-5-carboxylate. L-Glutamate 5-semialdehyde <=> (S)-1-Pyrroline-5-carboxylate + H2O (R03314). Non-enzymatic.
Step 4: (S)-1-Pyrroline-5-carboxylate <=> L-Proline. Reaction R01251 (proC), as in step 3 of module M00972.

Further reactions
- N4-Acetylaminobutanal => 4-Acetamidobutanoate. N4-Acetylaminobutanal + NAD+ + H2O <=> 4-Acetamidobutanoate + NADH + H+ (R05050, EC 1.2.1.3). Catalysed by aldehyde dehydrogenase (NAD+): NZD89_04505, NZD89_12290.
- L-Glutamate 5-semialdehyde => L-Glutamate. L-Glutamate 5-semialdehyde + NADP+ + H2O <=> L-Glutamate + NADPH + H+ (R13148, EC 1.2.1.88). Catalysed by 1-pyrroline-5-carboxylate dehydrogenase: pruA (NZD89_22105), pruA (NZD89_23545).
- L-Arginine => L-Ornithine. L-Arginine + H2O <=> L-Ornithine + Urea (R00551, EC 3.5.3.1). Catalysed by arginase: rocF (NZD89_01990), rocF (NZD89_16330), rocF (NZD89_23560).
- N(omega)-Hydroxyarginine => Nitric oxide. 2 N(omega)-Hydroxyarginine + Reduced flavodoxin + 2 Oxygen <=> 2 L-Citrulline + 2 Nitric oxide + Oxidized flavodoxin + 2 H2O (R11713, EC 1.14.14.47). Catalysed by nitric-oxide synthase, bacterial: NZD89_14575.
- 4-Guanidinobutanamide => 4-Guanidinobutanoate. 4-Guanidinobutanamide + H2O <=> 4-Guanidinobutanoate + Ammonia (R03180, EC 3.5.1.4). Catalysed by amidase: NZD89_11105, NZD89_21975.
- L-Arginine => N(omega)-Hydroxyarginine. 2 L-Arginine + 2 Reduced flavodoxin + 2 Oxygen <=> 2 N(omega)-Hydroxyarginine + 2 Oxidized flavodoxin + 2 H2O (R11712, EC 1.14.14.47). Catalysed by nitric-oxide synthase, bacterial: NZD89_14575.
- 4-Aminobutyraldehyde => 4-Aminobutanoate. 4-Aminobutyraldehyde + NADP+ + H2O <=> 4-Aminobutanoate + NADPH + H+ (R01986, EC 1.2.1.3). Catalysed by aldehyde dehydrogenase (NAD+): NZD89_04505, NZD89_12290.
- 4-Aminobutyraldehyde => 4-Aminobutanoate. 4-Aminobutyraldehyde + NAD+ + H2O <=> 4-Aminobutanoate + NADH + H+ (R02549, EC 1.2.1.3). Catalysed by aldehyde dehydrogenase (NAD+): NZD89_04505, NZD89_12290.
- N-Methylhydantoin <=> N-Carbamoylsarcosine. ATP + N-Methylhydantoin + 2 H2O <=> ADP + Orthophosphate + N-Carbamoylsarcosine (R03187, EC 3.5.2.14). Catalysed by N-methylhydantoinase A: NZD89_15025, NZD89_15050; N-methylhydantoinase B: NZD89_15030, NZD89_15040.
- L-Glutamate 5-semialdehyde => L-Glutamate. L-Glutamate 5-semialdehyde + NAD+ + H2O <=> L-Glutamate + NADH + H+ (R00245, EC 1.2.1.88). Catalysed by 1-pyrroline-5-carboxylate dehydrogenase: pruA.
- (S)-1-Pyrroline-5-carboxylate => L-Glutamate. (S)-1-Pyrroline-5-carboxylate + NAD+ + 2 H2O <=> L-Glutamate + NADH + H+ (R00707, EC 1.2.1.88). Catalysed by 1-pyrroline-5-carboxylate dehydrogenase: pruA.
- L-1-Pyrroline-3-hydroxy-5-carboxylate => Hydroxyproline. Hydroxyproline + NAD+ <=> L-1-Pyrroline-3-hydroxy-5-carboxylate + NADH + H+ (R03291, EC 1.5.1.2). Catalysed by pyrroline-5-carboxylate reductase: proC.
- L-1-Pyrroline-3-hydroxy-5-carboxylate => Hydroxyproline. Hydroxyproline + NADP+ <=> L-1-Pyrroline-3-hydroxy-5-carboxylate + NADPH + H+ (R03293, EC 1.5.1.2). Catalysed by pyrroline-5-carboxylate reductase: proC.
- L-4-Hydroxyglutamate semialdehyde => L-erythro-4-Hydroxyglutamate. L-erythro-4-Hydroxyglutamate + NADH + H+ <=> L-4-Hydroxyglutamate semialdehyde + NAD+ + H2O (R05051, EC 1.2.1.88). Catalysed by 1-pyrroline-5-carboxylate dehydrogenase: pruA.
- L-erythro-4-Hydroxyglutamate => (4R)-4-Hydroxy-2-oxoglutarate. L-erythro-4-Hydroxyglutamate + 2-Oxoglutarate <=> (4R)-4-Hydroxy-2-oxoglutarate + L-Glutamate (R05052, EC 2.6.1.1). Catalysed by aspartate aminotransferase: NZD89_27390.
- L-erythro-4-Hydroxyglutamate => (4R)-4-Hydroxy-2-oxoglutarate. D-Aspartate + (4R)-4-Hydroxy-2-oxoglutarate <=> Oxaloacetate + L-erythro-4-Hydroxyglutamate (R05053, EC 2.6.1.21). Catalysed by D-alanine transaminase: NZD89_21260.
- L-1-Pyrroline-3-hydroxy-5-carboxylate => L-erythro-4-Hydroxyglutamate. L-1-Pyrroline-3-hydroxy-5-carboxylate + NAD+ + 2 H2O <=> L-erythro-4-Hydroxyglutamate + NADH + H+ (R04444, EC 1.2.1.88). Catalysed by 1-pyrroline-5-carboxylate dehydrogenase: pruA.
- L-1-Pyrroline-3-hydroxy-5-carboxylate => L-erythro-4-Hydroxyglutamate. L-1-Pyrroline-3-hydroxy-5-carboxylate + NADP+ + 2 H2O <=> L-erythro-4-Hydroxyglutamate + NADPH + H+ (R04445, EC 1.2.1.88). Catalysed by 1-pyrroline-5-carboxylate dehydrogenase: pruA.
- L-Proline <=> D-Proline (R01255, EC 5.1.1.4). Catalysed by proline racemase: NZD89_19485, NZD89_19490.
- Peptide => L-Proline. Peptide + H2O <=> L-Proline + Peptide (R00135, EC 3.4.11.5). Catalysed by proline iminopeptidase: NZD89_24700, NZD89_25105.

Modules complete in this genome
- Polyamine biosynthesis, arginine => agmatine => putrescine => spermidine (M00133)
- Proline biosynthesis, glutamate => proline (M00015)
- Proline degradation, proline => glutamate (M00970)
- Proline metabolism (M00972)
